A KEGG organism pathway
Organism: Setaria italica (foxtail millet) (Eukaryotes > Plants > Monocots > Grass family)
Projected from a reference pathway through KEGG orthologs, so not all of it need apply to this organism.

## Reaction sequence 1 (genes listed for only part of it)
1. D-Galactose <=> alpha-D-Galactose (R10619, EC 5.1.3.3). Catalysed by aldose 1-epimerase: 101765583, 101761800, 101772132, 101769952, 101771409, 101771807, 101772215, 101772899, 101764317, 101759873.
2. alpha-D-Galactose => alpha-D-Galactose 1-phosphate. Reaction R01092. No gene is listed for this step.
3. alpha-D-Galactose 1-phosphate + UDP-glucose <=> UDP-alpha-D-galactose + D-Glucose 1-phosphate. UDP-glucose + alpha-D-Galactose 1-phosphate <=> D-Glucose 1-phosphate + UDP-alpha-D-galactose (R00955, EC 2.7.7.12). Catalysed by UDPglucose--hexose-1-phosphate uridylyltransferase: 101771800.
4. UDP-alpha-D-galactose <=> UDP-glucose. UDP-glucose <=> UDP-alpha-D-galactose (R00291, EC 5.1.3.2). Catalysed by UDP-glucose 4-epimerase: 101785034, 101782923, 101759107, 101754535.

## Further reactions
* D-Tagatose 6-phosphate <=> D-Tagatose 1,6-bisphosphate. D-Tagatose 6-phosphate + ATP <=> D-Tagatose 1,6-bisphosphate + ADP (R03236, EC 2.7.1.11). Catalysed by 6-phosphofructokinase 1: 101781108, 101780059, 101756917, 101762411, 101780397, 101756322, 101768461, 101778700, 101769871.
* D-Tagatose 6-phosphate <=> D-Tagatose 1,6-bisphosphate. CTP + D-Tagatose 6-phosphate <=> CDP + D-Tagatose 1,6-bisphosphate (R03237, EC 2.7.1.11). Catalysed by 6-phosphofructokinase 1: 101781108, 101780059, 101756917, 101762411, 101780397, 101756322, 101768461, 101778700, 101769871.
* D-Tagatose 6-phosphate <=> D-Tagatose 1,6-bisphosphate. UTP + D-Tagatose 6-phosphate <=> UDP + D-Tagatose 1,6-bisphosphate (R03238, EC 2.7.1.11). Catalysed by 6-phosphofructokinase 1: 101781108, 101780059, 101756917, 101762411, 101780397, 101756322, 101768461, 101778700, 101769871.
* D-Tagatose 6-phosphate <=> D-Tagatose 1,6-bisphosphate. ITP + D-Tagatose 6-phosphate <=> IDP + D-Tagatose 1,6-bisphosphate (R03239, EC 2.7.1.11). Catalysed by 6-phosphofructokinase 1: 101781108, 101780059, 101756917, 101762411, 101780397, 101756322, 101768461, 101778700, 101769871.
* alpha-D-Galactose 1-phosphate <=> UDP-alpha-D-galactose. UTP + alpha-D-Galactose 1-phosphate <=> Diphosphate + UDP-alpha-D-galactose (R00502, EC 2.7.7.64). Catalysed by UDP-sugar pyrophosphorylase: 101760295, 101768879.
* Lactose => alpha-D-Glucose + D-Galactose. Lactose + H2O <=> alpha-D-Glucose + D-Galactose (R01678, EC 3.2.1.23). Catalysed by beta-galactosidase: 101783800; beta-galactosidase: 101767820.
* alpha-D-Glucose <=> alpha-D-Glucose 6-phosphate. ATP + alpha-D-Glucose <=> ADP + alpha-D-Glucose 6-phosphate (R01786, EC 2.7.1.1). Catalysed by hexokinase: 101775414, 101765641, 101756109, 101754626, 101778098, 101784144.
* Galactan => D-Galactose. Galactan + H2O <=> D-Galactose + Galactan (R01105, EC 3.2.1.23). Catalysed by beta-galactosidase: 101783800.
* UDP-alpha-D-galactose => alpha-D-Galactosyl-(1->3)-1D-myo-inositol. UDP-alpha-D-galactose + myo-Inositol <=> UDP + alpha-D-Galactosyl-(1->3)-1D-myo-inositol (R01192, EC 2.4.1.123). Catalysed by inositol 3-alpha-galactosyltransferase: 101769741, 101766584.
* alpha-D-Galactosyl-(1->3)-1D-myo-inositol <=> D-Galactose + myo-Inositol. alpha-D-Galactosyl-(1->3)-1D-myo-inositol + H2O <=> myo-Inositol + D-Galactose (R01194, EC 3.2.1.22). Catalysed by alpha-galactosidase: 101756166, 101783050, 101784704, 101786040, 101778063.
* Sucrose + alpha-D-Galactosyl-(1->3)-1D-myo-inositol => Raffinose. alpha-D-Galactosyl-(1->3)-1D-myo-inositol + Sucrose <=> myo-Inositol + Raffinose (R02411, EC 2.4.1.82). Catalysed by raffinose synthase: 101759525, 101762997, 101771733, 101772138, 101782741, 101763493.
* Raffinose => Sucrose. Raffinose + H2O <=> D-Galactose + Sucrose (R01103, EC 3.2.1.22). Catalysed by alpha-galactosidase: 101756166, 101783050, 101784704, 101786040, 101778063.
* Sucrose => D-Glucose + D-Fructose. Sucrose + H2O <=> D-Fructose + D-Glucose (R00801, EC 3.2.1.20, 3.2.1.26). Catalysed by alpha-glucosidase: 101761758; beta-fructofuranosidase: 101784073, 101769822, 101757574, 101767262, 101768057, 101768458, 101768855, 101755663, 101781847.
* Raffinose => Melibiose. Raffinose + H2O <=> Melibiose + D-Fructose (R02410, EC 3.2.1.26). Catalysed by beta-fructofuranosidase: 101784073, 101769822, 101757574, 101767262, 101768057, 101768458, 101768855, 101755663, 101781847.
* Melibiose => D-Galactose + D-Glucose. Melibiose + H2O <=> D-Galactose + D-Glucose (R01101, EC 3.2.1.22). Catalysed by alpha-galactosidase: 101756166, 101783050, 101784704, 101786040, 101778063.
* Raffinose => Stachyose. alpha-D-Galactosyl-(1->3)-1D-myo-inositol + Raffinose <=> myo-Inositol + Stachyose (R03418, EC 2.4.1.67). Catalysed by stachyose synthetase: 101754435.
* Stachyose => D-Galactose + Raffinose. Stachyose + H2O <=> Raffinose + D-Galactose (R03634, EC 3.2.1.22). Catalysed by alpha-galactosidase: 101756166, 101783050, 101784704, 101786040, 101778063.
* Stachyose => D-Gal alpha 1->6D-Gal alpha 1->6D-Glucose. Stachyose + H2O <=> D-Gal alpha 1->6D-Gal alpha 1->6D-Glucose + D-Fructose (R03635, EC 3.2.1.26). Catalysed by beta-fructofuranosidase: 101784073, 101769822, 101757574, 101767262, 101768057, 101768458, 101768855, 101755663, 101781847.
* D-Gal alpha 1->6D-Gal alpha 1->6D-Glucose => Melibiose + D-Galactose. D-Gal alpha 1->6D-Gal alpha 1->6D-Glucose + H2O <=> D-Galactose + Melibiose (R05549, EC 3.2.1.22). Catalysed by alpha-galactosidase: 101756166, 101783050, 101784704, 101786040, 101778063.
* D-Glucose 1-phosphate <=> UDP-glucose. UTP + D-Glucose 1-phosphate <=> Diphosphate + UDP-glucose (R00289, EC 2.7.7.64, 2.7.7.9). Catalysed by UTP--glucose-1-phosphate uridylyltransferase: 101760727, 101786399; UDP-sugar pyrophosphorylase: 101760295, 101768879.
* D-Glucose 1-phosphate <=> alpha-D-Glucose 6-phosphate (R00959, EC 5.4.2.2). Catalysed by phosphoglucomutase: 101755255, 101777020.
* 3-beta-D-Galactosyl-sn-glycerol <=> Glycerol + D-Galactose. 3-beta-D-Galactosyl-sn-glycerol + H2O <=> D-Galactose + Glycerol (R01104, EC 3.2.1.22). Catalysed by alpha-galactosidase: 101756166, 101783050, 101784704, 101786040, 101778063.
* Epimelibiose <=> D-Mannose + D-Galactose. Epimelibiose + H2O <=> D-Mannose + D-Galactose (R01329, EC 3.2.1.22). Catalysed by alpha-galactosidase: 101756166, 101783050, 101784704, 101786040, 101778063.
* Melibiitol <=> D-Sorbitol + D-Galactose. Melibiitol + H2O <=> D-Sorbitol + D-Galactose (R02926, EC 3.2.1.22). Catalysed by alpha-galactosidase: 101756166, 101783050, 101784704, 101786040, 101778063.

The pathway described above: Galactose metabolism - Setaria italica (foxtail millet)
KEGG pathway sita00052
Class: Metabolism > Carbohydrate metabolism
